Glutathione metabolism in Ascobolus immersus RN42

Class: Sulfur metabolism. Proteins placed by automatic annotation (unreviewed entries).

Member: glutathione gamma-glutamate hydrolase (EC 3.4.19.13); gamma-glutamyltransferase (EC 2.3.2.2). Genes: BJ508DRAFT_211688 (A0A3N4HYN8)
  an S-substituted glutathione + H2O = an S-substituted L-cysteinylglycine + L-glutamate [RHEA:59468]
  an N-terminal (5-L-glutamyl)-[peptide] + an alpha-amino acid = 5-L-glutamyl amino acid + an N-terminal L-alpha-aminoacyl-[peptide] [RHEA:23904]
  glutathione + H2O = L-cysteinylglycine + L-glutamate [RHEA:28807]
